Murein Biosynthesis in Mobilicoccus pelagius NBRC 104925
Subsystem of EMBL GEMs Mobilicoccus pelagius NBRC 104925, a genome-scale metabolic model of Mobilicoccus pelagius NBRC 104925. It holds 11 reactions and 4 genes.
The model file names no subsystems; reactions are grouped by the subsystem or pathway that their identifiers have in BiGG, VMH, KEGG or MetaCyc, so a group may be only a fragment of its pathway.

- H2O + Two linked disacharide pentapeptide and tripeptide murein units (uncrosslinked, middle of chain) => D-Alanine + Two linked disacharide tetrapeptide and tripeptide murein units (uncrosslinked, middle of chain) in the periplasm. Murein D,D-carboxypeptidase (murein5p3p) (periplasm) (EC 3.4.16.4), encoded by WP_009482488.1.
- 2 Undecaprenyl-diphospho-N-acetylmuramoyl-(N-acetylglucosamine)-L-ala-D-glu-meso-2,6-diaminopimeloyl-D-ala-D-ala [cytosol] => 2 H+ [cytosol] + 2 Undecaprenyl diphosphate [cytosol] + Two linked disacharide pentapeptide murein units (uncrosslinked, middle of chain) [periplasm]. Murein polymerizing transglycosylase, encoded by WP_009482756.1 or WP_051992221.1.
- Two linked disacharide pentapeptide murein units (uncrosslinked, middle of chain) => D-Alanine + Two disacharide linked murein units, pentapeptide crosslinked tetrapeptide (A2pm->D-ala) (middle of chain) in the periplasm. Murein crosslinking transpeptidase 1A:(A2pm->D-ala) (periplasm), encoded by WP_009482698.1.
- H2O + Two disacharide linked murein units, pentapeptide crosslinked tetrapeptide (A2pm->D-ala) (middle of chain) => D-Alanine + Two disacharide linked murein units, tetrapeptide corsslinked tetrapeptide (A2pm->D-ala) (middle of chain) in the periplasm. Murein D,D-carboxypeptidase (murein5px4p) (periplasm) (EC 3.4.16.4), encoded by WP_009482488.1.
- Two linked disacharide pentapeptide murein units (uncrosslinked, middle of chain) => D-Alanyl-D-alanine + Two disacharide linked murein units, pentapeptide corsslinked tripeptide (A2pm->A2pm) (middle of chain) in the periplasm. Murein crosslinking transpeptidase 1B:(A2pm->A2pm) (periplasm), encoded by WP_009482698.1.
- H2O + Two disacharide linked murein units, pentapeptide corsslinked tripeptide (A2pm->A2pm) (middle of chain) => D-Alanyl-D-alanine + Two disacharide linked murein units, tripeptide crosslinked tripeptide (A2pm->A2pm) (middle of chain) in the periplasm. Murein L,D-carboxypeptidase (murein5px3p) (periplasm) (EC 3.4.17.13), no gene assigned.
- H2O + Two linked disacharide pentapeptide murein units (uncrosslinked, middle of chain) => D-Alanine + Two linked disacharide pentapeptide and tetrapeptide murein units (uncrosslinked, middle of chain) in the periplasm. Murein D,D-carboxypeptidase (murein5p5p) (periplasm) (EC 3.4.16.4), encoded by WP_009482488.1.
- H2O + Two linked disacharide pentapeptide and tetrapeptide murein units (uncrosslinked, middle of chain) => D-Alanine + Two linked disacharide tetrapeptide murein units (uncrosslinked, middle of chain) in the periplasm. Murein D,D-carboxypeptidase (murein5p4p) (periplasm) (EC 3.4.16.4), encoded by WP_009482488.1.
- Undecaprenyl-diphospho-N-acetylmuramoyl-(N-acetylglucosamine)-L-ala-D-glu-meso-2,6-diaminopimeloyl-D-ala-D-ala [cytosol] + Two linked disacharide pentapeptide murein units (uncrosslinked, middle of chain) [periplasm] => H+ [cytosol] + Undecaprenyl diphosphate [cytosol] + Three linked disacharide pentapeptide murein units (uncrosslinked, middle of chain) [periplasm]. Murein polymerizing transglycosylase 2 (three linked units), no gene assigned.
- Three linked disacharide pentapeptide murein units (uncrosslinked, middle of chain) => 2 D-Alanine + Three disacharide linked murein units (pentapeptide crosslinked tetrapeptide (A2pm->D-ala) tetrapeptide corsslinked tetrapeptide (A2pm->D-ala)) (middle of chain) in the periplasm. Murein crosslinking transpeptidase 1A:(A2pm->D-ala) (periplasm), encoded by WP_009482698.1.
- H2O + Three disacharide linked murein units (pentapeptide crosslinked tetrapeptide (A2pm->D-ala) tetrapeptide corsslinked tetrapeptide (A2pm->D-ala)) (middle of chain) => D-Alanine + Three disacharide linked murein units (tetrapeptide crosslinked tetrapeptide (A2pm->D-ala) & tetrapeptide corsslinked tetrapeptide (A2pm->D-ala)) (middle of chain) in the periplasm. Murein D,D-carboxypeptidase (murein5px4px4p) (periplasm) (EC 3.4.16.4), encoded by WP_009482488.1.

Genes: WP_009482698.1, WP_009482488.1, WP_009482756.1, WP_051992221.1